Pathway: Pentose phosphate pathway - Debaryomyces hansenii
KEGG pathway dha00030
Organism: Debaryomyces hansenii (Eukaryotes > Fungi > Ascomycetes > Pichiomycetes)
Genes are placed on KEGG's reference pathway by orthology. The organism may not use every step.
Class: Metabolism > Carbohydrate metabolism

The pentose phosphate pathway is a process of glucose turnover that produces NADPH as reducing equivalents and pentoses as essential parts of nucleotides. There are two different phases in the pathway. One is irreversible oxidative phase in which glucose-6P is converted to ribulose-5P by oxidative decarboxylation, and NADPH is generated. The other is reversible non-oxidative phase in which phosphorylated sugars are interconverted to generate xylulose-5P, ribulose-5P, and ribose-5P. Phosphoribosyl pyrophosphate (PRPP) formed from ribose-5P is an activated compound used in the biosynthesis of histidine and purine/pyrimidine nucleotides. This pathway map also shows the Entner-Doudoroff pathway where 6-P-gluconate is dehydrated and then cleaved into pyruvate and glyceraldehyde-3P.

[Pentose phosphate pathway (Pentose phosphate cycle) (module M00004, complete in this genome)]
Step 1: beta-D-Glucose 6-phosphate => D-Glucono-1,5-lactone 6-phosphate. beta-D-Glucose 6-phosphate + NADP+ <=> D-Glucono-1,5-lactone 6-phosphate + NADPH + H+ (R02736, EC 1.1.1.363, 1.1.1.49). Catalysed by glucose-6-phosphate 1-dehydrogenase: DEHA2C10274g. Alternatively: beta-D-Glucose 6-phosphate + NAD+ <=> D-Glucono-1,5-lactone 6-phosphate + NADH + H+ (R10907, EC 1.1.1.363). Catalysed by glucose-6-phosphate 1-dehydrogenase: DEHA2C10274g.
Step 2: D-Glucono-1,5-lactone 6-phosphate => 6-Phospho-D-gluconate. D-Glucono-1,5-lactone 6-phosphate + H2O <=> 6-Phospho-D-gluconate (R02035, EC 3.1.1.31). Catalysed by 6-phosphogluconolactonase: DEHA2C12738g, DEHA2G23452g.
Step 3: 6-Phospho-D-gluconate => D-Ribulose 5-phosphate. 6-Phospho-D-gluconate + NADP+ <=> D-Ribulose 5-phosphate + CO2 + NADPH + H+ (R01528, EC 1.1.1.44). Catalysed by 6-phosphogluconate dehydrogenase: DEHA2D06160g. Alternatively: 6-Phospho-D-gluconate + NAD+ <=> D-Ribulose 5-phosphate + CO2 + NADH + H+ (R10221, EC 1.1.1.343). Catalysed by 6-phosphogluconate dehydrogenase: DEHA2D06160g.
Step 4: D-Ribulose 5-phosphate <=> D-Xylulose 5-phosphate (R01529, EC 5.1.3.1). Catalysed by ribulose-phosphate 3-epimerase: DEHA2F13618g.
Step 5: From the product of step 3: D-Ribulose 5-phosphate <=> D-Ribose 5-phosphate. D-Ribose 5-phosphate <=> D-Ribulose 5-phosphate (R01056, EC 5.3.1.6). Catalysed by ribose 5-phosphate isomerase A: DEHA2A09328g; ribose 5-phosphate isomerase B: DEHA2A12320g, DEHA2B12914g.
Step 6: D-Ribose 5-phosphate + D-Xylulose 5-phosphate <=> Sedoheptulose 7-phosphate + D-Glyceraldehyde 3-phosphate. Sedoheptulose 7-phosphate + D-Glyceraldehyde 3-phosphate <=> D-Ribose 5-phosphate + D-Xylulose 5-phosphate (R01641, EC 2.2.1.1). Catalysed by transketolase: DEHA2F03960g.
Step 7: Sedoheptulose 7-phosphate + D-Glyceraldehyde 3-phosphate <=> D-Erythrose 4-phosphate + D-Fructose 6-phosphate (R08575, EC 2.2.1.2). Catalysed by transaldolase: DEHA2F19932g.
Step 8: D-Erythrose 4-phosphate + D-Xylulose 5-phosphate <=> D-Fructose 6-phosphate + D-Glyceraldehyde 3-phosphate. D-Fructose 6-phosphate + D-Glyceraldehyde 3-phosphate <=> D-Erythrose 4-phosphate + D-Xylulose 5-phosphate (R01067, EC 2.2.1.1). Catalysed by transketolase: DEHA2F03960g.
Step 9: D-Fructose 6-phosphate <=> alpha-D-Glucose 6-phosphate. alpha-D-Glucose 6-phosphate <=> D-Fructose 6-phosphate (R13199, EC 5.3.1.9). Catalysed by glucose-6-phosphate isomerase: DEHA2F13156g.
Step 10: alpha-D-Glucose 6-phosphate <=> beta-D-Glucose 6-phosphate (R02739, EC 5.3.1.9). Catalysed by glucose-6-phosphate isomerase: DEHA2F13156g.

[Formaldehyde assimilation, ribulose monophosphate pathway (module M00345, partly present)]
Step 1: D-Ribulose 5-phosphate + Formaldehyde <=> D-arabino-Hex-3-ulose 6-phosphate. Reaction R05338. No gene is listed for this step.
Step 2: D-arabino-Hex-3-ulose 6-phosphate <=> D-Fructose 6-phosphate. Reaction R05339. No gene is listed for this step.
Step 3: D-Fructose 6-phosphate => D-Fructose 1,6-bisphosphate. ATP + D-Fructose 6-phosphate <=> ADP + D-Fructose 1,6-bisphosphate (R00756, EC 2.7.1.11). Catalysed by 6-phosphofructokinase 1: DEHA2D10186g, DEHA2G20768g.
Step 4: D-Fructose 1,6-bisphosphate <=> D-Glyceraldehyde 3-phosphate. D-Fructose 1,6-bisphosphate <=> Glycerone phosphate + D-Glyceraldehyde 3-phosphate (R01068, EC 4.1.2.13). Catalysed by fructose-bisphosphate aldolase, class II: DEHA2D17798g.

[Further reactions]
* D-Ribose 5-phosphate <=> 5-Phospho-alpha-D-ribose 1-diphosphate. ATP + D-Ribose 5-phosphate <=> AMP + 5-Phospho-alpha-D-ribose 1-diphosphate (R01049, EC 2.7.6.1). Catalysed by ribose-phosphate pyrophosphokinase: DEHA2B08096g, DEHA2C10010g, DEHA2D17908g, DEHA2G03498g.
* D-Fructose 1,6-bisphosphate => D-Fructose 6-phosphate. D-Fructose 1,6-bisphosphate + H2O <=> D-Fructose 6-phosphate + Orthophosphate (R00762, EC 3.1.3.11). Catalysed by fructose-1,6-bisphosphatase I: DEHA2F01100g.
* alpha-D-Glucose 6-phosphate <=> beta-D-Fructose 6-phosphate (R02740, EC 5.3.1.9). Catalysed by glucose-6-phosphate isomerase: DEHA2F13156g.
* D-Gluconic acid => 6-Phospho-D-gluconate. ATP + D-Gluconic acid <=> ADP + 6-Phospho-D-gluconate (R01737, EC 2.7.1.12). Catalysed by gluconokinase: DEHA2F08646g.
* D-Ribose <=> D-Ribose 5-phosphate. ATP + D-Ribose <=> ADP + D-Ribose 5-phosphate (R01051, EC 2.7.1.15). Catalysed by ribokinase: DEHA2G10076g.
* alpha-D-Ribose 1-phosphate <=> D-Ribose 5-phosphate (R01057, EC 5.4.2.2). Catalysed by phosphoglucomutase: DEHA2C05258g, DEHA2F03036g.
* Deoxyribose <=> 2-Deoxy-D-ribose 5-phosphate. 2-Deoxy-D-ribose 5-phosphate + ADP <=> Deoxyribose + ATP (R02750, EC 2.7.1.15). Catalysed by ribokinase: DEHA2G10076g.

[Compounds on the reference map, across all species]
Pyruvate; D-Glucose; D-Fructose 6-phosphate; D-Ribose 5-phosphate; D-Glyceraldehyde 3-phosphate; 5-Phospho-alpha-D-ribose 1-diphosphate; D-Ribose; 3-Phospho-D-glycerate; D-Glucono-1,5-lactone; D-Ribulose 5-phosphate; 2-Dehydro-3-deoxy-D-gluconate; beta-D-Glucose; D-Xylulose 5-phosphate; D-Gluconic acid; D-Glycerate; D-Erythrose 4-phosphate; 6-Phospho-D-gluconate; D-Fructose 1,6-bisphosphate; D-Glyceraldehyde; alpha-D-Ribose 1-phosphate; 2-Phospho-D-glycerate; alpha-D-Glucose 6-phosphate; 2-Deoxy-D-ribose 1-phosphate; 2-Deoxy-D-ribose 5-phosphate; D-Ribose 1,5-bisphosphate; beta-D-Glucose 6-phosphate; D-Ribulose 1,5-bisphosphate; 6-Phospho-2-dehydro-D-gluconate; D-Glucono-1,5-lactone 6-phosphate; Deoxyribose; Sedoheptulose; 2-Amino-2-deoxy-D-gluconate; 2-Dehydro-3-deoxy-6-phospho-D-gluconate; Sedoheptulose 7-phosphate; D-arabino-Hex-3-ulose 6-phosphate; 2-Keto-D-gluconic acid; D-Glucosaminate-6-phosphate

[Modules complete in this genome]
* Pentose phosphate pathway (Pentose phosphate cycle) (M00004)
* PRPP biosynthesis, ribose-5P => PRPP (M00005)
* Pentose phosphate pathway, oxidative phase, glucose-6P => ribulose-5P (M00006)
* Pentose phosphate pathway, non-oxidative phase, fructose-6P => ribose-5P (M00007)

[Related pathways]
* Glycolysis / Gluconeogenesis; Pentose and glucuronate interconversions; Galactose metabolism; Purine metabolism; Pyrimidine metabolism; Histidine metabolism; Glyoxylate and dicarboxylate metabolism; Vitamin B6 metabolism
